Gut microbiome atlas model msp_1777: Vitamin B6 metabolism
Organism: unclassified Lachnospiraceae (metagenomic species pangenome msp_1777)
6 reactions.
The model file names no subsystems; reactions are grouped by the subsystem or pathway that their identifiers have in BiGG, VMH, KEGG or MetaCyc, so a group may be only a fragment of its pathway.

reaction | equation | compartment | EC | gene rule | PMID
ATP:pyridoxal 5'-phosphotransferase | ATP + Pyridoxal -> ADP + Pyridoxal phosphate | cytosol | 2.7.1.35 | - | -
ATP:pyridoxal 5'-phosphotransferase | ATP + Pyridoxol -> ADP + Pyridoxine phosphate | cytosol | 2.7.1.35 | - | -
ATP:pyridoxal 5'-phosphotransferase | ATP + PM -> ADP + Pyridoxamine phosphate | cytosol | 2.7.1.35 | - | -
4-phospho-D-erythronate:NAD+ 2-oxidoreductase | NAD + 4-Phosphoerythronate <-> NADH + H+ + 2-Oxo-3-hydroxy-4-phosphobutanoate | cytosol | 1.1.1.290 | - | -
O-Phospho-4-hydroxy-L-threonine:2-oxoglutarate aminotransferase | 2-Oxoglutarate + 4-(Phosphonooxy)-threonine <-> L-Glutamate + 2-Oxo-3-hydroxy-4-phosphobutanoate | cytosol | 2.6.1.52 | - | -
O-Phospho-4-hydroxy-L-threonine phospho-lyase (adding water) | H2O + 4-(Phosphonooxy)-threonine -> Phosphate + H+ + 4-Hydroxy-L-threonine | cytosol | 4.2.3.1 | - | -